CRISPR-Cas system in Tistrella mobilis KA081020-065

Genome GCF_000264455.2 (Alphaproteobacteria); 12 of 46 orthologous groups present.

- Cas3, CRISPR-Cas type I system-associated endonuclease/helicase Cas3 (COG1203): TMO_RS25730 (WP_014747988.1, 803 aa)
- Cmr4, CRISPR-Cas system type III CMR-effector complex subunit Cmr4, RAMP superfamily Cas7 group (COG1336): TMO_RS19685 (WP_014747445.1, 644 aa)
- Csm3, CRISPR-Cas system type III CSM-effector complex subunit Csm3, RAMP superfamily Cas7 group (COG1337): TMO_RS19690 (WP_014747446.1, 545 aa)
- Cas2, CRISPR/Cas system-associated endoribonuclease Cas2 (COG1343): TMO_RS19715 (WP_041607140.1, 95 aa), TMO_RS25700 (WP_014747982.1, 96 aa)
- Cas10, CRISPR/Cas system-associated protein Cas10, large subunit of type III CRISPR-Cas systems, contains HD superfamily nuclease domain (COG1353): TMO_RS19680 (WP_145978299.1, 584 aa)
- Cas4, CRISPR/Cas system-associated exonuclease Cas4, RecB family (COG1468): TMO_RS25710 (WP_014747984.1, 220 aa)
- Cas1, CRISPR-Cas system-associated integrase Cas1 (COG1518): TMO_RS19710 (WP_014747450.1, 663 aa), TMO_RS25705 (WP_014747983.1, 363 aa)
- Csa3, CRISPR-associated protein Csa3, CARF domain (COG3415): TMO_RS05740 (WP_041604847.1, 132 aa), TMO_RS21075 (WP_051045575.1, 98 aa), TMO_RS30230 (WP_086015130.1, 357 aa), TMO_RS30580 (WP_228382343.1, 389 aa)
- Cas9, CRISPR-Cas system type-II protein Cas9 (COG3513): TMO_RS26355 (WP_228382370.1, 1090 aa)
- Cas7, CRISPR-Cas system type I effector complex subunit Cas7,  RAMP superfamily (COG3649): TMO_RS25715 (WP_014747985.1, 290 aa)
- Cas6a, CRISPR/Cas system endoribonuclease Cas6, RAMP superfamily (COG5551): TMO_RS19700 (WP_014747448.1, 325 aa)
- Cas8c, CRISPR-Cas system type I-C effector complex large subunit Cas8c (COG5941): TMO_RS25720 (WP_014747986.1, 635 aa)
Not found in this genome: Csm5 (COG1332), Cmr1 (COG1367), Csm2 (COG1421), Csx1 (COG1517), Csm4 (COG1567), Cas6 (COG1583), Cmr6 (COG1604), Cas5 (COG1688), Cmr3 (COG1769), Cas7 (COG1857), Cas3 (COG2254), Cmr5 (COG3337), Csm6 (COG4006), Cas4 (COG4343), Cas10d (COG5930), Cas12a (COG5931), Cas3f (COG5932), Cas5f (COG5933), Cas6e (COG5934), Cas6f (COG5935), Cas7f (COG5936), Cas8a4 (COG5937), Cas8b1 (COG5938), Cas8b2 (COG5939), Cas8b3 (COG5940), Cas8e (COG5942), Cas8f (COG5943), Cas8g1 (COG5944), Csb1gr7 (COG5945), Csb5gr5 (COG5946), Csc1gr5 (COG5947), Csc2gr7 (COG5948), Cse2gr11 (COG5949), Csx10gr5 (COG5950)
